MapMan bin: Lipid metabolism > glycerolipid biosynthesis > phosphatidylserine > base-exchange pathway > base-exchange-type phosphatidylserine synthase
Species: Panicum hallii
Database: MapMan bin assignment (PLAZA 5.0)
Identifier: 5.2.6.1.1
Parent bin: Lipid metabolism > glycerolipid biosynthesis > phosphatidylserine > base-exchange pathway

Genes assigned to this bin (2):
- Pahal.3G188100
- Pahal.5G450900
